A KEGG organism pathway
Organism: Hymenobacter sedentarius (Prokaryotes > Bacteria > Bacteroidota > Hymenobacter)
The steps and any description are KEGG's general ones. This genome's genes are matched to them by orthology.

Reaction sequence 1
(1) alpha-D-Galactose => alpha-D-Galactose 1-phosphate. ATP + alpha-D-Galactose <=> ADP + alpha-D-Galactose 1-phosphate (R01092, EC 2.7.1.6). Catalysed by galactokinase: AUC43_18625.
(2) alpha-D-Galactose 1-phosphate <=> UDP-alpha-D-galactose. UDP-glucose + alpha-D-Galactose 1-phosphate <=> D-Glucose 1-phosphate + UDP-alpha-D-galactose (R00955, EC 2.7.7.12). Catalysed by UDPglucose--hexose-1-phosphate uridylyltransferase: AUC43_18620.

Reaction sequence 2
(1) UDP-glucose => UDP-glucuronate. UDP-glucose + H2O + 2 NAD+ <=> UDP-glucuronate + 2 NADH + 2 H+ (R00286, EC 1.1.1.22). Catalysed by UDPglucose 6-dehydrogenase: AUC43_19855.
(2) UDP-glucuronate <=> UDP-D-galacturonate (R01385, EC 5.1.3.6). Catalysed by UDP-glucuronate 4-epimerase: AUC43_16150.

Reaction sequence 3
(1) UDP-glucose <=> UDP-alpha-D-galactose (R00291, EC 5.1.3.2). Catalysed by UDP-glucose 4-epimerase: AUC43_05000.
(2) UDP-alpha-D-galactose <=> UDP-alpha-D-galactofuranose (R00505, EC 5.4.99.9). Catalysed by UDP-galactopyranose mutase: AUC43_08225.

Reaction sequence 4
(1) D-Fructose 6-phosphate <=> D-Mannose 6-phosphate. D-Mannose 6-phosphate <=> D-Fructose 6-phosphate (R00772, EC 5.3.1.8). Catalysed by mannose-6-phosphate isomerase: AUC43_19570.
(2) D-Mannose 6-phosphate <=> D-Mannose 1-phosphate (R01818, EC 5.4.2.8). Catalysed by phosphomannomutase: AUC43_02230.
(3) D-Mannose 1-phosphate <=> GDP-mannose. GTP + D-Mannose 1-phosphate <=> Diphosphate + GDP-mannose (R00885, EC 2.7.7.13). Catalysed by mannose-1-phosphate guanylyltransferase: AUC43_02910.

Reaction sequence 5 (genes listed for only part of it)
(1) D-Fructose 6-phosphate => D-Glucosamine 6-phosphate. L-Glutamine + D-Fructose 6-phosphate <=> L-Glutamate + D-Glucosamine 6-phosphate (R00768, EC 2.6.1.16). Catalysed by glutamine---fructose-6-phosphate transaminase (isomerizing): AUC43_04275.
(2) D-Glucosamine 6-phosphate <=> alpha-D-Glucosamine 1-phosphate. Reaction R02060. No gene is listed for this step.
(3) alpha-D-Glucosamine 1-phosphate => N-Acetyl-alpha-D-glucosamine 1-phosphate. Reaction R05332. No gene is listed for this step.
(4) N-Acetyl-alpha-D-glucosamine 1-phosphate => UDP-N-acetyl-alpha-D-glucosamine. Reaction R00416. No gene is listed for this step.
(5) UDP-N-acetyl-alpha-D-glucosamine => UDP-N-acetyl-3-(1-carboxyvinyl)-D-glucosamine. Phosphoenolpyruvate + UDP-N-acetyl-alpha-D-glucosamine <=> UDP-N-acetyl-3-(1-carboxyvinyl)-D-glucosamine + Orthophosphate (R00660, EC 2.5.1.7). Catalysed by UDP-N-acetylglucosamine 1-carboxyvinyltransferase: AUC43_13215.
(6) UDP-N-acetyl-3-(1-carboxyvinyl)-D-glucosamine => UDP-N-acetylmuramate. UDP-N-acetylmuramate + NAD+ <=> UDP-N-acetyl-3-(1-carboxyvinyl)-D-glucosamine + NADH + H+ (R03191, EC 1.3.1.98). Catalysed by UDP-N-acetylmuramate dehydrogenase: AUC43_18235. Alternatively: UDP-N-acetylmuramate + NADP+ <=> UDP-N-acetyl-3-(1-carboxyvinyl)-D-glucosamine + NADPH + H+ (R03192, EC 1.3.1.98). Catalysed by UDP-N-acetylmuramate dehydrogenase: AUC43_18235.

Further reactions
  1,6-Anhydro-N-acetyl-beta-muramate => N-Acetylmuramic acid 6-phosphate. ATP + 1,6-Anhydro-N-acetyl-beta-muramate + H2O <=> ADP + N-Acetylmuramic acid 6-phosphate (R12755, EC 2.7.1.170). Catalysed by anhydro-N-acetylmuramic acid kinase: AUC43_11235.
  alpha-D-Glucose 6-phosphate <=> D-Glucose 1-phosphate. D-Glucose 1-phosphate <=> alpha-D-Glucose 6-phosphate (R00959, EC 5.4.2.2). Catalysed by phosphoglucomutase: AUC43_12190.
  D-Glucosamine 6-phosphate => D-Fructose 6-phosphate. D-Glucosamine 6-phosphate + H2O <=> D-Fructose 6-phosphate + Ammonia (R00765, EC 3.5.99.6). Catalysed by glucosamine-6-phosphate deaminase: AUC43_11240.
  UDP-N-acetyl-alpha-D-glucosamine <=> UDP-N-acetyl-D-galactosamine (R00418, EC 5.1.3.7). Catalysed by UDP-N-acetylglucosamine/UDP-N-acetyl-alpha-D-glucosaminouronate 4-epimerase: AUC43_05010.
  Chitobiose => N-Acetyl-D-glucosamine. Chitobiose + H2O <=> 2 N-Acetyl-D-glucosamine (R00022, EC 3.2.1.52). Catalysed by beta-N-acetylhexosaminidase: AUC43_11200, AUC43_19540; hexosaminidase: AUC43_10605.
  N-Acetylmuramic acid 6-phosphate <=> N-Acetyl-D-glucosamine 6-phosphate. (R)-Lactate + N-Acetyl-D-glucosamine 6-phosphate <=> N-Acetylmuramic acid 6-phosphate + H2O (R08555, EC 4.2.1.126). Catalysed by N-acetylmuramic acid 6-phosphate etherase: AUC43_02180.
  alpha-D-Glucose 6-phosphate <=> beta-D-Fructose 6-phosphate (R02740, EC 5.3.1.9). Catalysed by transaldolase / glucose-6-phosphate isomerase: AUC43_05545.
  alpha-D-Glucose 6-phosphate <=> D-Fructose 6-phosphate (R13199, EC 5.3.1.9). Catalysed by transaldolase / glucose-6-phosphate isomerase: AUC43_05545.
  D-Glucose 1-phosphate => dTDP-glucose. dTTP + D-Glucose 1-phosphate <=> Diphosphate + dTDP-glucose (R02328, EC 2.7.7.24). Catalysed by glucose-1-phosphate thymidylyltransferase: AUC43_05015, AUC43_05270, AUC43_05975.
  1,4-beta-D-Xylan => D-Xylose. D-Xylose + 1,4-beta-D-Xylan <=> 1,4-beta-D-Xylan + H2O (R01433, EC 3.2.1.37). Catalysed by xylan 1,4-beta-xylosidase: AUC43_02795, AUC43_07715, AUC43_19245.
  UDP-L-arabinose <=> UDP-L-arabinofuranose (R09009, EC 5.4.99.9). Catalysed by UDP-galactopyranose mutase: AUC43_08225.
  Arabinan => L-Arabinose. Arabinan + H2O <=> Arabinan + L-Arabinose (R01762, EC 3.2.1.55). Catalysed by alpha-L-arabinofuranosidase: AUC43_05520, AUC43_16965.
  D-Fructose => D-Fructose 6-phosphate. ATP + D-Fructose <=> ADP + D-Fructose 6-phosphate (R00760, EC 2.7.1.4). Catalysed by fructokinase: AUC43_03310.

This pathway is Amino sugar and nucleotide sugar metabolism - Hymenobacter sedentarius.
KEGG pathway hyg00520
Class: Metabolism > Glycan biosynthesis and metabolism

Modules complete in this genome
  UDP-Gal biosynthesis, Gal => UDP-Gal (M00554)
  UDP-GlcA/GalA biosynthesis, UDP-Glc => UDP-GlcA => UDP-GalA (M00999)
  GDP-D-Rha4N biosynthesis, Fru-6P => GDP-D-Rha4N (M01006)
  UDP-Galf biosynthesis, UDP-Glc => UDP-Galf (M01004)
  GDP-Man biosynthesis, Fru-6P => GDP-Man (M01000)
